EMBL GEMs Aminiphilus circumscriptus DSM 16581: Pentose phosphate pathway
Organism: Aminiphilus circumscriptus DSM 16581
8 reactions and 10 genes.
The model file names no subsystems; reactions are grouped by the subsystem or pathway that their identifiers have in BiGG, VMH, KEGG or MetaCyc, so a group may be only a fragment of its pathway.

- 6-Phospho-D-gluconate => 2-Dehydro-3-deoxy-D-gluconate 6-phosphate + H2O in the cytosol. 6-phosphogluconate dehydratase (EC 4.2.1.12), encoded by WP_029165652.1.
- 2-Dehydro-3-deoxy-D-gluconate 6-phosphate => Glyceraldehyde 3-phosphate + Pyruvate in the cytosol. 2-dehydro-3-deoxy-phosphogluconate aldolase (EC 4.1.2.55), encoded by WP_026368422.1.
- Glyceraldehyde 3-phosphate + Sedoheptulose 7-phosphate <=> D-Erythrose 4-phosphate + D-Fructose 6-phosphate in the cytosol. Transaldolase (EC 2.2.1.2), encoded by WP_029165958.1.
- Sedoheptulose 1,7-bisphosphate <=> Dihydroxyacetone phosphate + D-Erythrose 4-phosphate in the cytosol. Sedoheptulose 1,7-bisphosphate D-glyceraldehyde-3-phosphate-lyase (EC 4.1.2.13), no gene assigned.
- D-Erythrose 4-phosphate + D-Xylulose 5-phosphate <=> D-Fructose 6-phosphate + Glyceraldehyde 3-phosphate in the cytosol. Transketolase (EC 2.2.1.1), encoded by WP_029165277.1 or (WP_029165805.1 and WP_034265869.1).
- Alpha-D-Ribose 5-phosphate + D-Xylulose 5-phosphate <=> Glyceraldehyde 3-phosphate + Sedoheptulose 7-phosphate in the cytosol. Transketolase (EC 2.2.1.1), encoded by WP_029165277.1 or (WP_029165805.1 and WP_034265869.1).
- ATP + Sedoheptulose 7-phosphate => ADP + H+ + Sedoheptulose 1,7-bisphosphate in the cytosol. Phosphofructokinase (s7p) (EC 2.7.1.11), encoded by WP_029165611.1 or WP_029165954.1.
- D-Ribulose 5-phosphate <=> D-Xylulose 5-phosphate in the cytosol. Ribulose 5-phosphate 3-epimerase (EC 5.1.3.1), encoded by WP_026367988.1 or WP_034265232.1.